One subsystem of AGORA2 Streptococcus parasanguinis ERR2221190, a genome-scale metabolic model of Streptococcus parasanguinis ERR2221190, version 2.01: 23 reactions and 16 genes.

1. Carbamoyl-Phosphate Synthase (Glutamine-Hydrolysing), EC 6.3.5.5
   2 ATP + L-glutamine + H2O + Bicarbonate => 2 ADP + Carbamoyl phosphate + L-glutamate + 2 H+ + phosphate  (cytosol)
   Genes: ERR2221190.contigs.RAST.CDS.1463 and unknown gene

2. aspartate carbamoyltransferase, EC 2.1.3.2
   L-aspartate + Carbamoyl phosphate => N-Carbamoyl-L-aspartate + H+ + phosphate  (cytosol)
   Genes: ERR2221190.contigs.RAST.CDS.1462

3. Dihydroorotase, EC 3.5.2.3
   (S)-dihydroorotate + H2O <=> N-Carbamoyl-L-aspartate + H+  (cytosol)
   Genes: ERR2221190.contigs.RAST.CDS.972

4. CTP Synthase (Glutamine), EC 6.3.4.2
   ATP + L-glutamine + H2O + UTP => ADP + CTP + L-glutamate + 2 H+ + phosphate  (cytosol)
   Genes: ERR2221190.contigs.RAST.CDS.480

5. dihydoorotic acid dehydrogenase (quinone8), EC 1.3.5.2
   (S)-dihydroorotate + Ubiquinone-8 => Orotate + Ubiquinol-8  (cytosol)
   Genes: (ERR2221190.contigs.RAST.CDS.137 or ERR2221190.contigs.RAST.CDS.591) and ERR2221190.contigs.RAST.CDS.590

6. Orotidine-5-phosphate pyrophosphate phosphoribosyltransferase, EC 2.4.2.10
   Orotate + 5-Phospho-alpha-D-ribose 1-diphosphate => Orotidine 5-phosphate + Diphosphate  (cytosol)
   Genes: ERR2221190.contigs.RAST.CDS.593

7. Orotidine-5-Phosphate Decarboxylase, EC 4.1.1.23
   H+ + Orotidine 5-phosphate => CO2 + UMP  (cytosol)
   Genes: ERR2221190.contigs.RAST.CDS.592

8. dihydroorotic acid (menaquinone-8), EC 1.3.5.2
   (S)-dihydroorotate + Menaquinone 8 => Menaquinol 8 + Orotate  (cytosol)
   Genes: ERR2221190.contigs.RAST.CDS.590 and (ERR2221190.contigs.RAST.CDS.137 or ERR2221190.contigs.RAST.CDS.591)

9. Uridine Kinase (ATP:Uridine), EC 2.7.1.213, 2.7.1.48
   ATP + Uridine => ADP + H+ + UMP  (cytosol)
   Genes: ERR2221190.contigs.RAST.CDS.621

10. cytidine kinase (dCTP:Cytidine), EC 2.7.1.48
   Cytidine + dCTP => CMP + dCDP + H+  (cytosol)
   Genes: ERR2221190.contigs.RAST.CDS.621

11. cytidine kinase (dUTP:Cytidine), EC 2.7.1.48
   Cytidine + dUTP => CMP + dUDP + H+  (cytosol)
   Genes: ERR2221190.contigs.RAST.CDS.621

12. cytidine kinase (dATP:Cytidine), EC 2.7.1.48
   Cytidine + dATP => CMP + dADP + H+  (cytosol)
   Genes: ERR2221190.contigs.RAST.CDS.621

13. cytidine kinase (dGTP:Cytidine), EC 2.7.1.48
   Cytidine + dGTP => CMP + dGDP + H+  (cytosol)
   Genes: ERR2221190.contigs.RAST.CDS.621

14. cytidine kinase (dTTP:Cytidine), EC 2.7.1.48
   Cytidine + dTTP => CMP + dTDP + H+  (cytosol)
   Genes: ERR2221190.contigs.RAST.CDS.621

15. uridine kinase (GTP:Uridine), EC 2.7.1.48
   GTP + Uridine => GDP + H+ + UMP  (cytosol)
   Genes: ERR2221190.contigs.RAST.CDS.621

16. uridine kinase (ITP:Uridine), EC 2.7.1.48
   ITP(3-) + Uridine => H+ + IDP(3-) + UMP  (cytosol)
   Genes: ERR2221190.contigs.RAST.CDS.621

17. uridine kinase (UTP:Uridine), EC 2.7.1.48
   Uridine + UTP => H+ + UDP + UMP  (cytosol)
   Genes: ERR2221190.contigs.RAST.CDS.621

18. uridine kinase (dCTP:Uridine), EC 2.7.1.48
   dCTP + Uridine => dCDP + H+ + UMP  (cytosol)
   Genes: ERR2221190.contigs.RAST.CDS.621

19. uridine kinase (dUTP:Uridine), EC 2.7.1.48
   dUTP + Uridine => dUDP + H+ + UMP  (cytosol)
   Genes: ERR2221190.contigs.RAST.CDS.621

20. uridine kinase (dATP:Uridine), EC 2.7.1.48
   dATP + Uridine => dADP + H+ + UMP  (cytosol)
   Genes: ERR2221190.contigs.RAST.CDS.621

21. uridine kinase (dGTP:Uridine), EC 2.7.1.48
   dGTP + Uridine => dGDP + H+ + UMP  (cytosol)
   Genes: ERR2221190.contigs.RAST.CDS.621

22. uridine kinase (dTTP:Uridine), EC 2.7.1.48
   dTTP + Uridine => dTDP + H+ + UMP  (cytosol)
   Genes: ERR2221190.contigs.RAST.CDS.621

23. yUMP synthetase, EC 4.2.1.70
   alpha-D-Ribose 5-phosphate + uracil <=> H2O + Pseudouridine 5-phosphate  (cytosol)
   Genes: (ERR2221190.contigs.RAST.CDS.34 and ERR2221190.contigs.RAST.CDS.18) or (ERR2221190.contigs.RAST.CDS.312 and unknown gene and ERR2221190.contigs.RAST.CDS.1117 and unknown genes and (ERR2221190.contigs.RAST.CDS.55 or ERR2221190.contigs.RAST.CDS.673))

Genes: ERR2221190.contigs.RAST.CDS.1462, ERR2221190.contigs.RAST.CDS.1463, ERR2221190.contigs.RAST.CDS.480, ERR2221190.contigs.RAST.CDS.137, ERR2221190.contigs.RAST.CDS.591, ERR2221190.contigs.RAST.CDS.590, ERR2221190.contigs.RAST.CDS.972, ERR2221190.contigs.RAST.CDS.592, ERR2221190.contigs.RAST.CDS.593, ERR2221190.contigs.RAST.CDS.621, ERR2221190.contigs.RAST.CDS.34, ERR2221190.contigs.RAST.CDS.18, ERR2221190.contigs.RAST.CDS.312, ERR2221190.contigs.RAST.CDS.1117, ERR2221190.contigs.RAST.CDS.55, ERR2221190.contigs.RAST.CDS.673

Subsystem: Pyrimidine synthesis